AMP biosynthesis via salvage pathway in Flavobacterium magnum

Class: Purine metabolism. Proteins placed by automatic annotation (unreviewed entries).

Sub-pathway: AMP from ADP
Step 1 of 1: adenylate kinase (EC 2.7.4.3). Genes: adk (HYN48_06500, A0A2S0RDP7)
  AMP + ATP = 2 ADP [RHEA:12973]
